A KEGG organism pathway
Organism: Paenibacillus sophorae (Prokaryotes > Bacteria > Bacilli > Paenibacillus)
Genes are placed on KEGG's reference pathway by orthology. The organism may not use every step.

Interactions and regulation (reference wiring, genes placed by orthology):
- Key: -> activation, -| inhibition, => induced expression, =| repressed expression, --- binding, -+- dissociation, ..> indirect effect, -/- lost interaction, ... state change.
- beta-Lactam antibiotics -| KP014_15780 [pbp1b]; KP014_19180 [pbp2A]/KP014_00405 [pbp2A]; KP014_01205 [abcA]
- beta-Lactam antibiotics -> KP014_24065 [oppA] group (KP014_24065 [oppA], KP014_24060 [oppB], KP014_24055 [oppC], KP014_24050 [oppD], KP014_24045 [oppF]) (indirect effect)
- beta-Lactam antibiotics -> KP014_07285 [blaR1]
- KP014_07285 [blaR1] -| KP014_07280 [blaI]

Genes:
- KP014_24065: peptide ABC transporter substrate-binding protein [K15580]
- KP014_24060: ABC transporter permease [K15581]
- KP014_24055: ABC transporter permease [K15582]
- KP014_24050: ABC transporter ATP-binding protein [K15583]
- KP014_24045: ATP-binding cassette domain-containing protein [K10823]
- KP014_07285: M56 family metallopeptidase [K02172]
- KP014_07280: BlaI/MecI/CopY family transcriptional regulator [K02171]
- KP014_01205: ABC transporter ATP-binding protein/permease [K18104; EC 7.6.2.2]
- KP014_15780: transglycosylase domain-containing protein [K03693]
- KP014_19180: PBP1A family penicillin-binding protein [K12555; EC 2.4.99.28, 3.4.16.4]
- KP014_00405: PBP1A family penicillin-binding protein [K12555; EC 2.4.99.28, 3.4.16.4]

The pathway described above: beta-Lactam resistance - Paenibacillus sophorae
KEGG pathway psop01501
Class: Human Diseases > Drug resistance: antimicrobial

The beta-lactam antibiotics are the most widely used group of antibiotics, which exert their effect by interfering with the structural crosslinking of peptidoglycans in bacterial cell walls. Over the past decades, a rapid increase in the number of beta-lactam-resistant clinical isolates is observed. Bacterial resistance to beta-lactam antibiotics can be achieved by any of the following strategies: producing inactivating enzymes called beta-lactamases, altering the beta-lactam targets of penicillin-binding proteins (PBPs), reducing transport of beta-lactams into the periplasmic space via changes in porins, and using the mechanisms for exclusion of beta-lactams by way of efflux pumps. Resistance may result from intrinsic properties of organisms, through gene mutations, and through plasmid- and transposon-specified genes.
